Clusters of the STRING functional association network
Organism: Lactobacillus jensenii

Mixed, incl. Horizontal gene transfer, and EF-G domain III/V-like: APT14219.1, APT14458.1, APT14459.1, APT14460.1, APT14515.1, APT14516.1, APT14517.1, APT14518.1, APT15374.1, APT14519.1, APT14520.1, dprA, BUE77_RS05690, APT14930.1, APT14931.1, APT14932.1, APT14933.1, coaD, rsmD, APT14936.1, typA, def
Mixed, incl. Horizontal gene transfer, and Pilin-like: APT14219.1, APT14458.1, APT14459.1, APT14460.1, APT14515.1, APT14516.1, APT14517.1, APT14518.1, APT15374.1, APT14519.1, APT14520.1, dprA
Pilin-like, and Horizontal gene transfer: APT14516.1, APT14517.1, APT14518.1, APT15374.1, APT14520.1
Mixed, incl. Competence protein, and N2,N2-dimethylguanosine tRNA methyltransferase: APT14930.1, APT14931.1, APT14932.1, APT14933.1, coaD, rsmD, APT14936.1
Peptidase complex, and DNA integration: trmFO, xerC, hslV, hslU, APT14733.1
Mixed, incl. LytR_cpsA_psr family, and Lipoprotein: BUE77_RS01185, APT14134.1, plsY, APT14464.1, hprK, lgt, rapZ, APT14473.1, whiA, APT14475.1, APT15254.1, pepF
Mixed, incl. Lipoprotein, and Regulation of catabolic process: APT14464.1, hprK, lgt, rapZ, APT14473.1, whiA, APT14475.1
Mostly uncharacterized, incl. tRNA modification, and ABC transporter, CbiO/EcfA subunit: APT13970.1, APT13971.1, ecfA, ecfA-2, ecfT, truA, APT14290.1, APT14291.1, APT14292.1, APT14293.1, tadA, APT14296.1, recR, APT14298.1, APT14300.1, yabA, rsmI, APT14304.1, APT14305.1, APT14306.1, APT14307.1, APT14308.1, APT14309.1, APT14310.1, APT14311.1, APT14312.1, APT14313.1, APT14314.1, APT14315.1, APT14316.1, APT14317.1, tsaB, rimI, tsaD, APT14321.1, APT14322.1, APT14323.1, APT14367.1, tsaE, APT14587.1, APT14827.1, APT15186.1
Mixed, incl. tRNA threonylcarbamoyladenosine modification, and Methyltransferase small domain: APT14290.1, APT14291.1, APT14292.1, APT14293.1, tadA, APT14296.1, recR, APT14298.1, APT14300.1, yabA, rsmI, APT14304.1, APT14305.1, APT14306.1, APT14317.1, tsaB, rimI, tsaD, APT14321.1, APT14322.1, APT14323.1, tsaE, APT14587.1, APT14827.1
Mixed, incl. Methyltransferase small domain, and ECF transporter S component, folate family: APT14290.1, APT14291.1, APT14292.1, APT14293.1, tadA, APT14296.1, recR, APT14298.1, APT14300.1, yabA, rsmI, APT14304.1, APT14305.1, APT14306.1, APT14587.1, APT14827.1
Mixed, incl. ECF transporter S component, folate family, and Bacterial nucleoid: APT14296.1, recR, APT14298.1, APT14300.1, yabA, rsmI, APT14304.1, APT14305.1, APT14306.1, APT14587.1
ECF transporter S component, folate family, and Fatty acid biosynthesis: APT14300.1, yabA, APT14304.1, APT14305.1, APT14306.1
tRNA threonylcarbamoyladenosine modification, and Protein acylation: APT14317.1, tsaB, rimI, tsaD, tsaE
Mixed, incl. ABC transporter, CbiO/EcfA subunit, and Cobalt transport protein: APT13970.1, APT13971.1, ecfA, ecfA-2, ecfT, truA, APT14310.1, APT14311.1, APT14312.1, APT14313.1, APT14314.1, APT14315.1, APT14316.1, APT14367.1, APT15186.1
Mixed, incl. ABC transporter, CbiO/EcfA subunit, and Cobalt transport protein: APT13970.1, APT13971.1, ecfA, ecfA-2, ecfT, truA, APT14315.1, APT14316.1, APT14367.1, APT15186.1
ABC transporter, CbiO/EcfA subunit, and Cobalt transport protein: ecfA, ecfA-2, ecfT, truA, APT15186.1
Import into cell, and Hydrolase activity, hydrolyzing O-glycosyl compounds: APT13940.1, APT13941.1, APT13942.1, APT13944.1, APT13945.1, APT13946.1, APT13947.1, APT13948.1, APT13949.1, APT13954.1, celB, APT14011.1, APT14012.1, APT14014.1, APT14015.1, APT14016.1, APT14017.1, APT14018.1, APT14130.1, APT14131.1, APT14132.1, APT14287.1, APT14405.1, APT14432.1, ptsP, APT14580.1, APT15375.1, APT14627.1, APT14628.1, APT14808.1, APT14809.1, APT14810.1, lacG, APT14812.1, APT14813.1, APT15388.1, APT14853.1, APT14914.1, APT14915.1, APT14916.1, manA, APT15107.1, gtfA, APT15395.1, APT15206.1, APT15207.1, manX, APT15260.1, pfkB, APT15262.1, APT15298.1, APT15300.1, BUE77_RS07925, APT15303.1, APT15310.1, APT15311.1, APT15312.1
Import into cell, and Hydrolase activity, hydrolyzing O-glycosyl compounds: APT13940.1, APT13941.1, APT13942.1, APT13944.1, APT13945.1, APT13946.1, APT13947.1, APT13948.1, APT13949.1, APT13954.1, celB, APT14011.1, APT14012.1, APT14130.1, APT14131.1, APT14132.1, APT14287.1, APT14405.1, APT14432.1, ptsP, APT14580.1, APT15375.1, APT14627.1, APT14628.1, APT14808.1, APT14809.1, APT14810.1, lacG, APT14812.1, APT14813.1, APT15388.1, APT14853.1, APT14914.1, APT14915.1, APT14916.1, manA, APT15107.1, gtfA, APT15395.1, APT15206.1, APT15207.1, manX, APT15260.1, pfkB, APT15262.1, APT15298.1, APT15300.1, BUE77_RS07925, APT15303.1, APT15310.1, APT15311.1, APT15312.1
Starch and sucrose metabolism, and PRD domain: APT13954.1, celB, APT14011.1, APT14012.1, APT14130.1, APT14131.1, APT14132.1, APT14287.1, APT14405.1, APT14580.1, APT15375.1, APT14627.1, APT14628.1, APT14808.1, APT14809.1, APT14810.1, lacG, APT14812.1, APT14813.1, APT15388.1, APT14853.1, APT15107.1, gtfA, APT15300.1, BUE77_RS07925, APT15303.1, APT15310.1, APT15311.1, APT15312.1
Mixed, incl. Phosphotransferase system, EIIB, and Sucrose metabolic process: APT13954.1, APT14132.1, APT14287.1, APT14580.1, APT15375.1, APT14808.1, APT15107.1, gtfA, APT15300.1, BUE77_RS07925, APT15303.1, APT15311.1, APT15312.1
Phosphotransferase system, EIIB, and ROK family: APT14132.1, APT14287.1, APT15375.1, APT14808.1, APT15311.1
Mixed, incl. Phosphotransferase system, EIIC component, type 3, and Glycoside hydrolase family 1: celB, APT14011.1, APT14012.1, APT14405.1, APT14809.1, APT14810.1, lacG, APT14812.1, APT14813.1, APT15388.1, APT14853.1, APT15310.1
Mixed, incl. L28p-like, and Zinc-binding ribosomal protein: rplU, rpmA, rpmB, rpmF, rpsT
Phosphotransferase system, cellobiose-type IIC component, and PTS system, Lactose/Cellobiose specific IIA subunit: celB, APT14011.1, APT14012.1, APT14405.1, APT15388.1
Fructose and mannose metabolism, and Sugar transport: APT13940.1, APT13941.1, APT13942.1, APT13944.1, APT13945.1, APT13946.1, APT13947.1, APT13948.1, APT13949.1, APT14432.1, ptsP, APT14914.1, APT14915.1, APT14916.1, manA, APT15395.1, APT15206.1, APT15207.1, manX, APT15260.1, pfkB, APT15262.1, APT15298.1
Fructose and mannose metabolism, and PEP-utilising enzyme, C-terminal: APT14432.1, ptsP, APT14914.1, APT14915.1, APT14916.1, manA, APT15395.1, APT15206.1, APT15207.1, manX, APT15260.1, pfkB, APT15262.1, APT15298.1
Fructose and mannose metabolism: APT14914.1, APT14915.1, APT14916.1, APT15206.1, APT15207.1, manX
Phosphotransferase system, and Phosphofructokinase activity: APT14432.1, ptsP, APT15260.1, pfkB, APT15262.1
Mixed, incl. Sugar transport, and Histidine kinase: APT13940.1, APT13941.1, APT13942.1, APT13944.1, APT13945.1, APT13946.1, APT13947.1, APT13948.1
Mixed, incl. Sucrose-6F-phosphate phosphohydrolase, and Glycosyl hydrolase family 1: APT14014.1, APT14015.1, APT14016.1, APT14017.1, APT14018.1
Mixed, incl. Bacterial extracellular solute-binding protein, and ABC-type maltose transporter activity: APT13953.1, APT13955.1, APT13956.1, APT13957.1, thiD, APT14091.1, APT14092.1, APT14093.1, APT14094.1, pgmB, APT15361.1, APT14096.1, APT14097.1, APT14098.1, APT14099.1, APT14116.1, APT15118.1, APT15222.1, APT15223.1, APT15225.1, APT15226.1, APT15227.1
Mixed, incl. Alpha-amylase domain, and ABC-type maltose transporter activity: thiD, APT14091.1, APT14092.1, APT14093.1, APT14094.1, pgmB, APT15361.1, APT14096.1, APT14097.1, APT14098.1, APT14099.1
ABC-type maltose transporter activity, and TOBE domain: APT15361.1, APT14096.1, APT14097.1, APT14098.1, APT14099.1
Mixed, incl. Bacterial extracellular solute-binding protein, and TOBE domain: APT13953.1, APT13955.1, APT13956.1, APT13957.1, APT14116.1, APT15118.1, APT15222.1, APT15223.1, APT15225.1, APT15226.1, APT15227.1
Bacterial extracellular solute-binding protein, and Transport-associated OB, type 2: APT15222.1, APT15223.1, APT15225.1, APT15226.1, APT15227.1
Microbial metabolism in diverse environments, and Carbohydrate metabolism: APT13943.1, APT13997.1, spxB, gndA, nagB, galE, gpmA, glmU, prs, gpmA-2, rbsK, rpiA, APT14399.1, galU, galK, galE-2, galT, APT14429.1, APT14444.1, APT14469.1, APT14476.1, gap, pgk, tpiA, eno, pta, glmM, ackA, rpe, APT14579.1, APT14616.1, APT14617.1, APT14618.1, APT14621.1, ldh, APT14855.1, APT14856.1, rbsC, APT14858.1, rbsD, rbsK-2, APT14861.1, APT14862.1, APT14868.1, APT14869.1, APT14885.1, pyk, pfkA, pgi, APT15045.1, APT15093.1, ppsA, APT15119.1, APT15134.1, APT15135.1, zwf, nagA, prs-2
Microbial metabolism in diverse environments, and Carbohydrate metabolism: APT13997.1, spxB, gndA, nagB, galE, gpmA, glmU, prs, gpmA-2, rbsK, rpiA, APT14399.1, galU, galK, galE-2, galT, APT14429.1, APT14444.1, APT14469.1, APT14476.1, gap, pgk, tpiA, eno, pta, glmM, ackA, rpe, APT14616.1, APT14617.1, ldh, rbsK-2, pyk, pfkA, pgi, APT15045.1, APT15093.1, ppsA, zwf, nagA, prs-2
Microbial metabolism in diverse environments: APT13997.1, spxB, gndA, gpmA, prs, gpmA-2, rbsK, rpiA, APT14399.1, APT14444.1, APT14469.1, APT14476.1, gap, pgk, tpiA, eno, pta, ackA, rpe, APT14616.1, APT14617.1, ldh, rbsK-2, pyk, pfkA, pgi, APT15045.1, APT15093.1, ppsA, zwf, prs-2
Pentose phosphate pathway, and Pyruvate metabolic process: APT13997.1, gpmA, prs, gpmA-2, rbsK, rpiA, APT14399.1, APT14469.1, APT14476.1, gap, pgk, tpiA, eno, rpe, APT14616.1, APT14617.1, ldh, rbsK-2, pyk, pfkA, pgi, APT15093.1, ppsA, prs-2
Glycolysis, and Aldehyde-lyase activity: gpmA, gpmA-2, APT14399.1, gap, pgk, tpiA, eno, pyk, pfkA, pgi, APT15093.1
